# Two-component system - Thermosynechococcus sichuanensis
KEGG pathway tsq02020
Organism: Thermosynechococcus sichuanensis (Prokaryotes > Bacteria > Cyanobacteriota > Thermosynechococcus)
The steps and any description are KEGG's general ones. This genome's genes are matched to them by orthology.
Only part of this genome's gene assignments is listed here.
Class: Environmental Information Processing > Signal transduction

[Interactions and regulation (reference wiring, genes placed by orthology)]
* Orthophosphate is linked to D3A95_04505 [phoR] (relation type not given).

[Genes]
* cydB (D3A95_10765): cytochrome bd ubiquinol oxidase subunit II [K00426; EC 7.1.1.7]
* wecB (D3A95_08060): UDP-N-acetylglucosamine 2-epimerase (non-hydrolysing) [K01791; EC 5.1.3.14]
* glnA (D3A95_06265): (GenBank) type I glutamate--ammonia ligase [K01915; EC 6.3.1.2]
* D3A95_10335: polysaccharide export protein [K01991]
* D3A95_05250: PstS family phosphate ABC transporter substrate-binding protein [K02040]
* dnaA (D3A95_05230): chromosomal replication initiator protein [K02313]
* D3A95_04475: D-alanyl-D-alanine carboxypeptidase family protein [K07260; EC 3.4.17.14]
* D3A95_04505: hypothetical protein [K07636; EC 2.7.13.3]
* D3A95_09195: D-alanyl-D-alanine dipeptidase [K08641; EC 3.4.13.22]
* D3A95_03765: metal ABC transporter ATP-binding protein [K11603; EC 7.2.2.5]
